MapMan bin: Cell cycle organisation > DNA replication > telomere replication > telomere integrity maintenance complex > component STN1
Species: Beta vulgaris
Database: MapMan bin assignment (PLAZA 5.0)
Identifier: 13.2.5.2.1
Parent bin: Cell cycle organisation > DNA replication > telomere replication > telomere integrity maintenance complex

Genes assigned to this bin (1):
- EL10Ac5g10526
